Pathway: Nicotinate and nicotinamide metabolism - Streptomyces hundungensis
KEGG pathway shun00760
Organism: Streptomyces hundungensis (Prokaryotes > Bacteria > Actinomycetota > Streptomyces)
Genes are placed on KEGG's reference pathway by orthology. The organism may not use every step.
Class: Metabolism > Metabolism of cofactors and vitamins

[NAD biosynthesis, aspartate => quinolinate => NAD (module M00115, complete in this genome)]
1) L-Aspartate => Iminoaspartate. L-Aspartate + Oxygen <=> Iminoaspartate + Hydrogen peroxide (R00481, EC 1.4.3.16). Catalysed by L-aspartate oxidase: nadB (DWB77_03467).
2) Iminoaspartate => Quinolinate. Quinolinate + 2 H2O + Orthophosphate <=> Iminoaspartate + Glycerone phosphate (R04292, EC 2.5.1.72). Catalysed by quinolinate synthase: nadA (DWB77_05568).
3) Quinolinate => Nicotinate D-ribonucleotide. Nicotinate D-ribonucleotide + Diphosphate + CO2 <=> Quinolinate + 5-Phospho-alpha-D-ribose 1-diphosphate (R03348, EC 2.4.2.19). Catalysed by nicotinate-nucleotide pyrophosphorylase (carboxylating): nadC_1 (DWB77_01917), nadC_2 (DWB77_03466).
4) Nicotinate D-ribonucleotide <=> Deamino-NAD+. ATP + Nicotinate D-ribonucleotide <=> Diphosphate + Deamino-NAD+ (R03005, EC 2.7.7.1, 2.7.7.18). Catalysed by nicotinate-nucleotide adenylyltransferase: nadD (DWB77_05117); HTH-type transcriptional regulator, transcriptional repressor of NAD biosynthesis genes: nadR (DWB77_05963).
5) Deamino-NAD+ => NAD+. ATP + Deamino-NAD+ + Ammonia <=> AMP + Diphosphate + NAD+ (R00189, EC 6.3.1.5). Catalysed by NAD+ synthase: nadE_2 (DWB77_06802). Alternatively: ATP + Deamino-NAD+ + L-Glutamine + H2O <=> AMP + Diphosphate + NAD+ + L-Glutamate (R00257, EC 6.3.5.1). Catalysed by NAD+ synthase (glutamine-hydrolysing): nadE_1 (DWB77_05447).

[Further reactions]
* Maleic acid <=> Fumarate (R01087, EC 5.2.1.1). Catalysed by maleate isomerase: maiA (DWB77_07103).
* Succinate semialdehyde => Succinate. Succinate semialdehyde + NAD+ + H2O <=> Succinate + NADH + H+ (R00713, EC 1.2.1.16). Catalysed by succinate-semialdehyde dehydrogenase / glutarate-semialdehyde dehydrogenase: gabD2_1 (DWB77_00207), gabD2_2 (DWB77_03133), gabD1 (DWB77_06082).
* Succinate semialdehyde => Succinate. Succinate semialdehyde + NADP+ + H2O <=> Succinate + NADPH + H+ (R00714, EC 1.2.1.16, 1.2.1.79). Catalysed by succinate-semialdehyde dehydrogenase / glutarate-semialdehyde dehydrogenase: gabD2_1, gabD2_2, gabD1.
* Nicotinate D-ribonucleotide <=> Nicotinate. Nicotinate D-ribonucleotide + Diphosphate + ADP + Orthophosphate <=> Nicotinate + 5-Phospho-alpha-D-ribose 1-diphosphate + ATP + H2O + H+ (R01724, EC 6.3.4.21). Catalysed by nicotinate phosphoribosyltransferase: pncB1 (DWB77_04784).
* Nicotinate D-ribonucleotide => Nicotinate D-ribonucleoside. Nicotinate D-ribonucleotide + H2O <=> Nicotinate D-ribonucleoside + Orthophosphate (R03346, EC 3.1.3.5). Catalysed by 5'-nucleotidase: yhcR_1 (DWB77_03665), yhcR_2 (DWB77_06921); 5'-nucleotidase: nagD (DWB77_04848).
* Nicotinate D-ribonucleoside <=> Nicotinate. Nicotinate D-ribonucleoside + Orthophosphate <=> Nicotinate + alpha-D-Ribose 1-phosphate + H+ (R02295, EC 2.4.2.1). Catalysed by purine-nucleoside phosphorylase: punA (DWB77_02999).
* Deamino-NAD+ => Nicotinate D-ribonucleotide. Deamino-NAD+ + H2O <=> AMP + Nicotinate D-ribonucleotide (R03004, EC 3.6.1.22). Catalysed by NAD+ diphosphatase: nudC_1 (DWB77_02718).
* Nicotinamide => Nicotinate. Nicotinamide + H2O <=> Nicotinate + Ammonia (R01268, EC 3.5.1.19). Catalysed by nicotinamidase/pyrazinamidase: pncA (DWB77_04783).
* NAD+ => Nicotinamide D-ribonucleotide. NAD+ + H2O <=> AMP + Nicotinamide D-ribonucleotide (R00103, EC 3.6.1.22). Catalysed by NAD+ diphosphatase: nudC_1.
* Nicotinamide D-ribonucleotide <=> NAD+. ATP + Nicotinamide D-ribonucleotide <=> Diphosphate + NAD+ (R00137, EC 2.7.7.1, 2.7.7.18). Catalysed by nicotinate-nucleotide adenylyltransferase: nadD; HTH-type transcriptional regulator, transcriptional repressor of NAD biosynthesis genes: nadR.
* NAD+ => NADP+. ATP + NAD+ <=> ADP + NADP+ (R00104, EC 2.7.1.23). Catalysed by NAD+ kinase: ppnK (DWB77_05947).
* NAD+ => Nicotinamide. NAD+ + Histone N6-acetyl-L-lysine + H2O <=> Nicotinamide + Histone-L-lysine + O-Acetyl-ADP-ribose + H+ (R10633, EC 2.3.1.286). Catalysed by NAD-dependent protein deacetylase/lipoamidase: cobB_2 (DWB77_01627).
* NAD+ => Nicotinamide. NAD+ + Protein N6-acetyl-L-lysine + H2O <=> Nicotinamide + Protein lysine + O-Acetyl-ADP-ribose + H+ (R10634, EC 2.3.1.286). Catalysed by NAD-dependent protein deacetylase/lipoamidase: cobB_2.
* Nicotinamide D-ribonucleotide => Nicotinate D-ribonucleotide. Nicotinamide D-ribonucleotide + H2O <=> Nicotinate D-ribonucleotide + Ammonia (R02322, EC 3.5.1.42). Catalysed by nicotinamide-nucleotide amidase: cinA (DWB77_02158).
* Nicotinamide D-ribonucleotide => Nicotinamide-beta-riboside. Nicotinamide D-ribonucleotide + H2O <=> Nicotinamide-beta-riboside + Orthophosphate (R02323, EC 3.1.3.5). Catalysed by 5'-nucleotidase: yhcR_1, yhcR_2; 5'-nucleotidase: nagD.
* Nicotinamide-beta-riboside <=> Nicotinamide. Nicotinamide-beta-riboside + Orthophosphate <=> Nicotinamide + alpha-D-Ribose 1-phosphate (R02294, EC 2.4.2.1). Catalysed by purine-nucleoside phosphorylase: punA.
* Nicotinamide-beta-riboside => Nicotinamide D-ribonucleotide. ATP + Nicotinamide-beta-riboside <=> ADP + Nicotinamide D-ribonucleotide (R02324, EC 2.7.1.22). Catalysed by HTH-type transcriptional regulator, transcriptional repressor of NAD biosynthesis genes: nadR.

[Modules complete in this genome]
* NAD biosynthesis, aspartate => quinolinate => NAD (M00115)
